Tyrosine metabolism - Comamonas sp. B21-038
KEGG pathway comb00350
Organism: Comamonas sp. B21-038 (Prokaryotes > Bacteria > Betaproteobacteria > Comamonas)
Projected from a reference pathway through KEGG orthologs, so not all of it need apply to this organism.
Class: Metabolism > Amino acid metabolism

Tyrosine degradation, tyrosine => homogentisate (module M00044, complete in this genome):
1. L-Tyrosine <=> 3-(4-Hydroxyphenyl)pyruvate. L-Tyrosine + 2-Oxoglutarate <=> 3-(4-Hydroxyphenyl)pyruvate + L-Glutamate (R00734, EC 2.6.1.1, 2.6.1.57, 2.6.1.9). Catalysed by aspartate aminotransferase: MJ205_04975, MJ205_22380; histidinol-phosphate aminotransferase: hisC (MJ205_00880), MJ205_03455; aromatic-amino-acid transaminase: MJ205_07185.
2. 3-(4-Hydroxyphenyl)pyruvate => Homogentisate. 3-(4-Hydroxyphenyl)pyruvate + Oxygen <=> Homogentisate + CO2 (R02521, EC 1.13.11.27). Catalysed by 4-hydroxyphenylpyruvate dioxygenase: hppD (MJ205_17230).
3. Homogentisate => 4-Maleylacetoacetate. Homogentisate + Oxygen <=> 4-Maleylacetoacetate (R02519, EC 1.13.11.5). Catalysed by homogentisate 1,2-dioxygenase: hmgA (MJ205_18060).
4. 4-Maleylacetoacetate <=> 4-Fumarylacetoacetate (R03181, EC 5.2.1.2). Catalysed by maleylacetoacetate isomerase: maiA (MJ205_07930).
5. 4-Fumarylacetoacetate => Acetoacetate + Fumarate. Acetoacetate + Fumarate <=> 4-Fumarylacetoacetate + H2O (R01364, EC 3.7.1.2). Catalysed by fumarylacetoacetase: fahA (MJ205_18055); fumarylacetoacetate (FAA) hydrolase: MJ205_18070.

Further reactions:
  2-Hydroxy-5-carboxymethylmuconate semialdehyde <=> 5-Carboxymethyl-2-hydroxymuconate. 2-Hydroxy-5-carboxymethylmuconate semialdehyde + NAD+ + H2O <=> 5-Carboxymethyl-2-hydroxymuconate + NADH + H+ (R04418, EC 1.1.1.312). Catalysed by 2-hydroxy-4-carboxymuconate semialdehyde hemiacetal dehydrogenase: MJ205_10680.
  5-Carboxymethyl-2-hydroxymuconate <=> 5-Carboxy-2-oxohept-3-enedioate (R04379, EC 5.3.3.10). Catalysed by 5-carboxymethyl-2-hydroxymuconate isomerase: MJ205_15180.
  3-Fumarylpyruvate => Pyruvate + Fumarate. 3-Fumarylpyruvate + H2O <=> Fumarate + Pyruvate (R01085, EC 3.7.1.20). Catalysed by fumarylpyruvate hydrolase: MJ205_07925.
  2-Hydroxy-5-carboxymethylmuconate semialdehyde <=> 5-Carboxymethyl-2-hydroxymuconate. 2-Hydroxy-5-carboxymethylmuconate semialdehyde + NADP+ + H2O <=> 5-Carboxymethyl-2-hydroxymuconate + NADPH + H+ (R04419, EC 1.1.1.312). Catalysed by 2-hydroxy-4-carboxymuconate semialdehyde hemiacetal dehydrogenase: MJ205_10680.
  2,4-Dihydroxyhept-2-enedioate => Succinate semialdehyde. Succinate semialdehyde + Pyruvate <=> 2,4-Dihydroxyhept-2-enedioate (R01647, EC 4.1.2.52). Catalysed by 4-hydroxy-2-oxoheptanedioate aldolase: MJ205_01450, MJ205_17775.
  Succinate semialdehyde => Succinate. Succinate semialdehyde + NAD+ + H2O <=> Succinate + NADH + H+ (R00713, EC 1.2.1.16). Catalysed by succinate-semialdehyde dehydrogenase / glutarate-semialdehyde dehydrogenase: MJ205_04840, MJ205_16870, MJ205_20335.
  Succinate semialdehyde => Succinate. Succinate semialdehyde + NADP+ + H2O <=> Succinate + NADPH + H+ (R00714, EC 1.2.1.16, 1.2.1.79). Catalysed by succinate-semialdehyde dehydrogenase / glutarate-semialdehyde dehydrogenase: MJ205_04840, MJ205_16870, MJ205_20335.
  3,4-Dihydroxyphenylethyleneglycol <=> 3,4-Dihydroxymandelaldehyde. 3,4-Dihydroxyphenylethyleneglycol + NAD+ <=> 3,4-Dihydroxymandelaldehyde + NADH + H+ (R04880, EC 1.1.1.1). Catalysed by S-(hydroxymethyl)glutathione dehydrogenase / alcohol dehydrogenase: MJ205_00760; alcohol dehydrogenase, propanol-preferring: MJ205_04845, MJ205_09370.

Compounds on the reference map, across all species:
Pyruvate; Succinate; L-Tyrosine; Fumarate; Phenol; Acetoacetate; Succinate semialdehyde; 3,4-Dihydroxy-L-phenylalanine; Tyramine; Hydroquinone; Homogentisate; L-Noradrenaline; 2,5-Dihydroxybenzoate; 4-Hydroxyphenylacetate; L-Adrenaline; 4-Coumarate; Dopaquinone; 4-Maleylacetoacetate; 3,5-Diiodo-L-tyrosine; 4-Fumarylacetoacetate; 3,4-Dihydroxyphenylacetate; 3-(4-Hydroxyphenyl)pyruvate; Maleic acid; L-Dopachrome; Thyroxine; Rosmarinate; Maleylpyruvate; N-Methyltyramine; Triiodothyronine; 3-Fumarylpyruvate; 3-Iodo-L-tyrosine; 2-Oxohept-3-enedioate; 4-Chlorophenylacetate; Dopamine; 4-Hydroxyphenylacetaldehyde; (R)-3-(4-Hydroxyphenyl)lactate; 3,4-Dihydroxyphenylacetaldehyde; 3-(3,4-Dihydroxyphenyl)pyruvate; 5-Carboxy-2-oxohept-3-enedioate; 5,6-Dihydroxyindole-2-carboxylate; 5-Carboxymethyl-2-hydroxymuconate; 3-Amino-3-(4-hydroxyphenyl)propanoate; 2-Hydroxy-5-carboxymethylmuconate semialdehyde; 4-(L-Alanin-3-yl)-2-hydroxy-cis,cis-muconate 6-semialdehyde; 5-(L-Alanin-3-yl)-2-hydroxy-cis,cis-muconate 6-semialdehyde; 4-Hydroxyphenylacetyl-CoA; 2-Hydroxy-3-(4-hydroxyphenyl)propenoate; 3,4-Dihydroxyphenylethyleneglycol; 3,4-Dihydroxymandelaldehyde; 5,6-Dihydroxyindole; Indole-5,6-quinone; 3,4-Dihydroxymandelate; 3-Methoxy-4-hydroxyphenylacetaldehyde; Homovanillate; 3-Methoxy-4-hydroxyphenylglycolaldehyde; 3-Methoxy-4-hydroxymandelate; Gentisate aldehyde; 3-Methoxytyramine; L-Metanephrine; L-Normetanephrine; 3-Hydroxyphenylacetate; 3-Methoxy-4-hydroxyphenylethyleneglycol; 4-Hydroxyphenylacetylglutamic acid; p-Hydroxyphenylacetylglycine; 2-Hydroxyhepta-2,4-dienedioate; 2-Carboxy-2,3-dihydro-5,6-dihydroxyindole; 4-Hydroxyphenylethanol; Salidroside; Stizolobate; Stizolobinate; Hordenine; 2,4-Dihydroxyhept-2-enedioate; 3,4-Dihydroxyphenylpropanoate; Cysteinyldopa; Phaeomelanin; Eumelanin; 5,6-Indolequinone-2-carboxylic acid; (R)-3-(3,4-Dihydroxyphenyl)lactate; Atromentin

Modules complete in this genome:
  Tyrosine degradation, tyrosine => homogentisate (M00044)

Related pathways:
  Citrate cycle (TCA cycle); Phenylalanine metabolism; Phenylalanine, tyrosine and tryptophan biosynthesis; Pyruvate metabolism; Dioxin degradation; Butanoate metabolism
